10-cis-heptadecenoyl-CoA degradation (yeast) in Penicillium griseofulvum
Subsystem of Pgriseofulvum (Penicillium-GEMs), a genome-scale metabolic model of Penicillium griseofulvum. It holds 4 reactions and 5 genes.
The model file names no subsystems; reactions are grouped by the subsystem or pathway that their identifiers have in BiGG, VMH, KEGG or MetaCyc, so a group may be only a fragment of its pathway.

1. no name ENZRXN-22007 (RXN-14772)
   6-cis, 2-trans-tridecadienoyl-CoA + H2O -> (3R)-hydroxy, 6-cis-tridecenoyl-CoA  (CCO-CYTOSOL)
   Genes: KXG53889.1

2. no name ENZRXN-22011 (RXN-14776)
   NADPH + H+ + 2-trans, 4-cis-undecadienoyl-CoA -> 3-trans-undecenoyl-CoA + NADP+  (CCO-CYTOSOL)
   Genes: KXG46838.1 or KXG50045.1

3. no name ENZRXN-22012 (RXN-14777)
   3-trans-undecenoyl-CoA -> 2-trans-undecenoyl-CoA  (CCO-CYTOSOL)
   Genes: KXG50374.1 or KXG51755.1

4. no name ENZRXN-22013 (RXN-14778)
   2-trans-undecenoyl-CoA + H2O -> (3R)-hydroxy-undecanoyl-CoA  (CCO-CYTOSOL)
   Genes: KXG53889.1